Organism: Gleimia coleocanis DSM 15436. Proteins placed by automatic annotation (unreviewed entries).

Sub-pathway: D-alanine from L-alanine
Step 1 of 1: alanine racemase (EC 5.1.1.1). Genes: alr (HMPREF0044_0434, C0VZ44)
  L-alanine = D-alanine [RHEA:20249]

Pathway: D-alanine biosynthesis (amino-acid biosynthesis) in Gleimia coleocanis DSM 15436.
